Organism: Duganella guangzhouensis. Proteins placed by automatic annotation (unreviewed entries).

Member: apolipoprotein N-acyltransferase (EC 2.3.1.269). Genes: lnt (GJ699_22180, A0A6I2L3K5)
  N-terminal S-1,2-diacyl-sn-glyceryl-L-cysteinyl-[lipoprotein] + a glycerophospholipid = N-acyl-S-1,2-diacyl-sn-glyceryl-L-cysteinyl-[lipoprotein] + a 2-acyl-sn-glycero-3-phospholipid + H(+) [RHEA:48228]

Pathway: lipoprotein biosynthesis (N-acyl transfer) (protein modification) in Duganella guangzhouensis.
